Organism: Zea mays
Source: MapMan bin assignment (MapMan store resource 537)

Reaction center (11):
grmzm5g808939, grmzm5g856777, psbA, psbB, psbC, psbD, psbE, psbF, psbI, Zm00001d000260, Zm00001d000417

Component PsbTn (1):
LOC100276652

Component PsbW (2):
- LOC100283835 (uncharacterized LOC100283835)
- LOC100283816 (uncharacterized LOC100283816)

Component PsbX (3):
- LOC100281630 (ultraviolet-B-repressible protein)
- LOC100281930 (ultraviolet-B-repressible protein)
- LOC103634849 (Ultraviolet-B-repressible protein)

Component PsbY (2):
LOC100280994, LOC100281349

Component PsbZ (1):
psbZ

Oxygen-evolving center (OEC) extrinsic components (6):
LOC100191684, LOC100272890, LOC100273117, LOC103647735, LOC107648855, LOC542279

Component PsbH (2):
psbH, grmzm5g831399

Component PsbJ (1):
psbJ

Component PsbK (1):
- psbK (photosystem II protein K)

Component PsbL (1):
psbL

Component PsbM (1):
- psbM (photosystem II protein M)

Component PsbR (1):
- LOC100281646 (photosystem II3)

Component PsbTc (1):
psbT

MapMan bin: Photosynthesis > photophosphorylation > photosystem II > PS-II complex
Identifier: 1.1.1.2
Parent bin: Photosynthesis > photophosphorylation > photosystem II
Child terms with annotated genes: Photosynthesis > photophosphorylation > photosystem II > PS-II complex > reaction center complex (11); Photosynthesis > photophosphorylation > photosystem II > PS-II complex > component PsbTn (1); Photosynthesis > photophosphorylation > photosystem II > PS-II complex > component PsbW (2); Photosynthesis > photophosphorylation > photosystem II > PS-II complex > component PsbX (3); Photosynthesis > photophosphorylation > photosystem II > PS-II complex > component PsbY (2); Photosynthesis > photophosphorylation > photosystem II > PS-II complex > component PsbZ (1); Photosynthesis > photophosphorylation > photosystem II > PS-II complex > oxygen-evolving center (OEC) extrinsic components (6); Photosynthesis > photophosphorylation > photosystem II > PS-II complex > component PsbH (2); Photosynthesis > photophosphorylation > photosystem II > PS-II complex > component PsbJ (1); Photosynthesis > photophosphorylation > photosystem II > PS-II complex > component PsbK (1); Photosynthesis > photophosphorylation > photosystem II > PS-II complex > component PsbL (1); Photosynthesis > photophosphorylation > photosystem II > PS-II complex > component PsbM (1); Photosynthesis > photophosphorylation > photosystem II > PS-II complex > component PsbR (1); Photosynthesis > photophosphorylation > photosystem II > PS-II complex > component PsbTc (1)
